A KEGG organism pathway
Organism: Candidatus Nitrosopelagicus brevis (Prokaryotes > Archaea > Nitrososphaerota > Nitrosopelagicus)
Derived from the reference map by orthology, which does not show that the pathway is active here.

Reaction sequence 1 (genes listed for only part of it):
(1) 5-Phospho-alpha-D-ribose 1-diphosphate <=> 1-(5-Phospho-D-ribosyl)-ATP. 1-(5-Phospho-D-ribosyl)-ATP + Diphosphate <=> ATP + 5-Phospho-alpha-D-ribose 1-diphosphate (R01071, EC 2.4.2.17). Catalysed by ATP phosphoribosyltransferase: T478_1288.
(2) 1-(5-Phospho-D-ribosyl)-ATP => Phosphoribosyl-AMP. Reaction R04035. No gene is listed for this step.
(3) Phosphoribosyl-AMP => 5-(5-Phospho-D-ribosylaminoformimino)-1-(5-phosphoribosyl)-imidazole-4-carboxamide. Phosphoribosyl-AMP + H2O <=> 5-(5-Phospho-D-ribosylaminoformimino)-1-(5-phosphoribosyl)-imidazole-4-carboxamide (R04037, EC 3.5.4.19). Catalysed by phosphoribosyl-AMP cyclohydrolase: hisI (T478_0767).
(4) 5-(5-Phospho-D-ribosylaminoformimino)-1-(5-phosphoribosyl)-imidazole-4-carboxamide <=> N-(5'-Phospho-D-1'-ribulosylformimino)-5-amino-1-(5''-phospho-D-ribosyl)-4-imidazolecarboxamide (R04640, EC 5.3.1.16). Catalysed by phosphoribosylformimino-5-aminoimidazole carboxamide ribotide isomerase: T478_1294.
(5) N-(5'-Phospho-D-1'-ribulosylformimino)-5-amino-1-(5''-phospho-D-ribosyl)-4-imidazolecarboxamide => D-erythro-1-(Imidazol-4-yl)glycerol 3-phosphate. N-(5'-Phospho-D-1'-ribulosylformimino)-5-amino-1-(5''-phospho-D-ribosyl)-4-imidazolecarboxamide + L-Glutamine <=> D-erythro-1-(Imidazol-4-yl)glycerol 3-phosphate + 1-(5'-Phosphoribosyl)-5-amino-4-imidazolecarboxamide + L-Glutamate (R04558, EC 4.3.2.10). Catalysed by imidazole glycerol-phosphate synthase subunit HisF: hisF (T478_1295); imidazole glycerol-phosphate synthase subunit HisH: hisH (T478_1293).
(6) D-erythro-1-(Imidazol-4-yl)glycerol 3-phosphate => 3-(Imidazol-4-yl)-2-oxopropyl phosphate. D-erythro-1-(Imidazol-4-yl)glycerol 3-phosphate <=> 3-(Imidazol-4-yl)-2-oxopropyl phosphate + H2O (R03457, EC 4.2.1.19). Catalysed by imidazoleglycerol-phosphate dehydratase: hisB (T478_1292).
(7) 3-(Imidazol-4-yl)-2-oxopropyl phosphate <=> L-Histidinol phosphate. L-Histidinol phosphate + 2-Oxoglutarate <=> 3-(Imidazol-4-yl)-2-oxopropyl phosphate + L-Glutamate (R03243, EC 2.6.1.9). Catalysed by histidinol-phosphate aminotransferase: hisC (T478_1290).
(8) L-Histidinol phosphate => L-Histidinol. Reaction R03013. No gene is listed for this step.
(9) L-Histidinol => L-Histidinal. L-Histidinol + NAD+ <=> L-Histidinal + NADH + H+ (R03012, EC 1.1.1.23). Catalysed by histidinol dehydrogenase: hisD (T478_1289).
(10) L-Histidinal => L-Histidine. L-Histidinal + H2O + NAD+ <=> L-Histidine + NADH + H+ (R01163, EC 1.1.1.23). Catalysed by histidinol dehydrogenase: hisD.

Further reactions:
- L-Histidine => Hercynine. L-Histidine + 3 S-Adenosyl-L-methionine + H+ <=> Hercynine + 3 S-Adenosyl-L-homocysteine (R01169, EC 2.1.1.44). Catalysed by L-histidine Nalpha-methyltransferase: egtD (T478_0971).

This pathway is Histidine metabolism - Candidatus Nitrosopelagicus brevis.
KEGG pathway nbv00340
Class: Metabolism > Amino acid metabolism
